Pathway: Phenylalanine metabolism - Haloferax volcanii SVX82
KEGG pathway hln00360
Organism: Haloferax volcanii SVX82 (Prokaryotes > Archaea > Methanobacteriota > Haloferax)
Projected from a reference pathway through KEGG orthologs, so not all of it need apply to this organism.
Class: Metabolism > Amino acid metabolism

Reactions
- Phenylacetic acid => Phenylacetyl-CoA. ATP + Phenylacetic acid + CoA <=> AMP + Diphosphate + Phenylacetyl-CoA (R02539, EC 6.2.1.30). Catalysed by phenylacetate-CoA ligase: paak (SVXHx_4110).
- Phenylacetyl-CoA => 2-(1,2-Epoxy-1,2-dihydrophenyl)acetyl-CoA. Phenylacetyl-CoA + Oxygen + NADPH + H+ <=> 2-(1,2-Epoxy-1,2-dihydrophenyl)acetyl-CoA + H2O + NADP+ (R09838, EC 1.14.13.149). Catalysed by ring-1,2-phenylacetyl-CoA epoxidase subunit PaaA: paaa (SVXHx_4125); ring-1,2-phenylacetyl-CoA epoxidase subunit PaaB: paab (SVXHx_4124); ring-1,2-phenylacetyl-CoA epoxidase subunit PaaC: paac (SVXHx_4123).
- (3S)-3-Hydroxyadipyl-CoA => 3-Oxoadipyl-CoA. (3S)-3-Hydroxyadipyl-CoA + NAD+ <=> 3-Oxoadipyl-CoA + NADH + H+ (R06941, EC 1.1.1.157). Catalysed by 3-hydroxybutyryl-CoA dehydrogenase: fadb (SVXHx_1394), hbd (SVXHx_4107).
- Phenylacetyl-CoA => Phenylacetic acid. Phenylacetyl-CoA + H2O <=> Phenylacetic acid + CoA (R09840, EC 3.1.2.-). Catalysed by acyl-CoA thioesterase: paai (SVXHx_4111).
- Phenylpyruvate <=> L-Phenylalanine. L-Phenylalanine + 2-Oxoglutarate <=> Phenylpyruvate + L-Glutamate (R00694, EC 2.6.1.1, 2.6.1.9). Catalysed by aspartate aminotransferase: aspb (SVXHx_0926), aspb2 (SVXHx_1553); histidinol-phosphate aminotransferase: hisc2 (SVXHx_1255).
- L-Phenylalanine => 2-Phenylacetamide. L-Phenylalanine + Oxygen <=> 2-Phenylacetamide + CO2 (R00698, EC 1.11.1.21). Catalysed by catalase-peroxidase: katg (SVXHx_2821).
